Urea degradation in Aspergillus fumigatiaffinis

Class: Nitrogen metabolism. Proteins placed by automatic annotation (unreviewed entries).

Sub-pathway: CO(2) and NH(3) from urea (urease route)
Step 1 of 1: urease (EC 3.5.1.5). Genes: CNMCM6805_002467 (A0A8H4EFX0), CNMCM6805_007538 (A0A8H4GSW8)
  urea + 2 H2O + H(+) = hydrogencarbonate + 2 NH4(+) [RHEA:20557]
